# Cellular respiration > oxidative phosphorylation > NADH dehydrogenase complex > non-core modules > beta subcomplex > component NDUFB3/B12

Organism: Solanum lycopersicum
Source: MapMan bin assignment (MapMan store resource 539)

Genes assigned to this bin (1):
- Solyc01g102830

Identifier: 2.4.1.4.2.3
Parent bin: Cellular respiration > oxidative phosphorylation > NADH dehydrogenase complex > non-core modules > beta subcomplex
